Organism: Cimex lectularius. Proteins placed by automatic annotation (unreviewed entries).

Sub-pathway: L-glutamate from L-proline
Step 2 of 2: L-glutamate gamma-semialdehyde dehydrogenase (EC 1.2.1.88). Genes: LOC106668623 (A0A8I6RZZ4)
  L-glutamate 5-semialdehyde + NAD(+) + H2O = L-glutamate + NADH + 2 H(+) [RHEA:30235]

Pathway: L-proline degradation into L-glutamate (amino-acid degradation) in Cimex lectularius.
